glycerophosphodiester degradation

Organism: Oryza sativa japonica
Source: OryzaCyc PMN 17 (computationally predicted pathway/genome database)

Steps:
1. an sn-glycerophosphodiester + H2O => an alcohol + sn-glycerol 3-phosphate + H+ (EC 3.1.4.46; GLYCPDIESTER-RXN)
   enzyme: glycerophosphodiester phosphodiesterase, encoded by Os02g0187400, Os08g0535700, Os09g0339800, Os01g0763600, Os01g0137950, Os02g0514500, Os04g0394100, Os03g0603600, Os11g0236000, Os04g0472300, Os02g0588500, Os12g0456700, Os08g0503200, Os01g0137250, Os07g0602800, Os06g0259850
2. ETR-Quinones + sn-glycerol 3-phosphate [in] => ETR-Quinols + glycerone phosphate [in] (EC 1.1.5.3; RXN-15745)
   enzyme: glycerol-3-phosphate dehydrogenase, encoded by Os04g0224900, Os04g0225001

Genes (18): Os02g0187400, Os08g0535700, Os09g0339800, Os01g0763600, OsRLCK23, Os02g0514500, Os04g0394100, Os03g0603600, Os11g0236000, Os04g0472300, Os02g0588500, Os12g0456700, Os08g0503200, OsRLCK20, Os07g0602800, Os06g0259850, Os04g0224900, Os04g0225001

Identifier: PWY-6952
Pathway class: Glycerol Degradation
References: PMID 2829735, 1851953, 340460, 3286606

Summary:
Supporting evidence for this pathway in Oryza sativa Japonica Group: Enzyme(s) that catalyzes one or more of the key reactions in this pathway were predicted in Oryza sativa Japonica Group. Summary from MetaCyc: The pathway desribes the degradation of glycerophosphodiesters into an alcohol and glycerone phosphate. The first enzyme, EC 3.1.4.46, removes a hydrophilic alcohol, including choline, ethanolamine, glycerol, inositol and serine [PMID 2829735]. The second enzyme, EC 1.1.5.3, oxidizes sn-glycerol 3-phosphate to glycerone phosphate, transferring the electrons to the membrane quinone pool. Escherichia coli K12 possesses two systems the salvage of glycerophosphoryl diesters, the Glp system and the Ugp system. In the Glp system, the EG10399 gene encodes a periplasmic glycerophosphoryl diester phosphodiesterase (periplasmic GDP) which hydrolyzes deacylated phospholipids to an alcohol and sn-glycerol 3-phosphate. The latter is then transported into the cell by the GlpT transporter. Periplasmic GDP is specific for the glycerophospho- moiety of the substrate, while the alcohol can be any one of several alcohols. This provides the cell with the capability of channeling a wide variety of glycerophosphodiesters into the glpQT-encoded dissimilatory system. In the Ugp system the diesters are hydrolyzed during transport at the cytoplasmic side of the inner membrane to sn-glycerol 3-phosphate and an alcohol by a cytoplasmic GDP, an enzyme encoded by the EG11050 gene. The Ugp system is induced when the cells are starved for inorganic phospate, which is generates phosphate by the system [PMID 1851953]. In Escherichia coli sn-glycerol 3-phosphate can be further metabolized to glycerone phosphate by either of two membrane-bound enzymes, depending on the growth conditions. The presumed role of this process is the salvage of glycerol and glycerol phosphates generated by the breakdown of phospholipids and triacylglycerol. Under aerobic conditions, a homodimeric aerobic glycerol-3-P dehydrogenase (encoded by the EG10394 gene) is produced, which can accept either oxygen or nitrate as the electron acceptor [PMID 340460]. Under anaerobic conditions, a different glycerol-3-P dehydrogenase is preferentially expressed. This tri-heteromeric protein complex, which is encoded by the glpACB operon, channels the electrons from sn-glycerol 3-phosphate to either fumarate or nitrate [PMID 3286606].
